Organism: Beta vulgaris subsp. vulgaris
Source: MapMan bin assignment (MapMan store resource 534)

Genes assigned to this bin (2):
- bv5_117180_qoxm
- bv6_148730_ujrk

MapMan bin: Coenzyme metabolism > coenzyme A biosynthesis > pantothenate kinase
Identifier: 7.4.2
Parent bin: Coenzyme metabolism > coenzyme A biosynthesis
